Organism: Calamus simplicifolius
Source: MapMan bin assignment (PLAZA 5.0)

Genes assigned to this bin (1):
- CALSI_Maker00014033

MapMan bin: Amino acid metabolism > biosynthesis > serine family > non-photorespiratory serine > phosphoserine aminotransferase
Identifier: 4.1.4.1.2
Parent bin: Amino acid metabolism > biosynthesis > serine family > non-photorespiratory serine
